Transport, Outer Membrane in Pontibacter actiniarum DSM 19842
Subsystem of EMBL GEMs Pontibacter actiniarum DSM 19842, a genome-scale metabolic model of Pontibacter actiniarum DSM 19842. It holds 15 reactions and 8 genes.
The model file names no subsystems; reactions are grouped by the subsystem or pathway that their identifiers have in BiGG, VMH, KEGG or MetaCyc, so a group may be only a fragment of its pathway.

1. 3,4DHBZt2
   3,4-Dihydroxybenzoate [extracellular space] ⇌ 3,4-Dihydroxybenzoate [periplasm]
   Genes: WP_025608628.1

2. 3-methylbutanoic acid transport via diffusion (extracellular to periplasm)
   3-Methylbutanoic acid [extracellular space] ⇌ 3-Methylbutanoic acid [periplasm]
   Genes: WP_025608570.1 or WP_036776249.1

3. 4-Hydroxybenzoate transport (extracellular)
   4-Hydroxybenzoate [extracellular space] ⇌ 4-Hydroxybenzoate [periplasm]
   Genes: WP_025608570.1 or WP_036776249.1

4. Arsenate transporter (extracellular to periplasm)
   Arsenate [extracellular space] ⇌ Arsenate [periplasm]
   Genes: WP_025608570.1 or WP_036776249.1

5. Fe-enterobactin transport via ton system (extracellular)
   Fe-enterobactin [extracellular space] + H+ [periplasm] → H+ [cytosol] + Fe-enterobactin [periplasm]

6. Guanine transport via diffusion (extracellular to periplasm)
   Guanine [extracellular space] ⇌ Guanine [periplasm]
   Genes: WP_025608570.1 or WP_036776249.1

7. 4-hydroxyphenylacetate transport via diffusion (extracellular to periplasm)
   4-Hydroxyphenylacetate [extracellular space] ⇌ 4-Hydroxyphenylacetate [periplasm]
   Genes: WP_025605313.1

8. Isobutyrate transport via diffusion (extracellular to periplasm)
   Isobutyrate [extracellular space] ⇌ Isobutyrate [periplasm]
   Genes: WP_025608570.1 or WP_036776249.1

9. KDO(2)-lipid IV A transport via vector (periplasm to extracellular)
   KDO(2)-lipid IV(A) [periplasm] → KDO(2)-lipid IV(A) [extracellular space]

10. Oxalate:Formate antiporter (extracellular to periplasm)
   Oxalate [extracellular space] ⇌ Oxalate [periplasm]
   Genes: WP_025608570.1 or WP_036776249.1

11. Toluene  outer membrane porin transport
   Toluene [extracellular space] ⇌ Toluene [periplasm]
   Genes: WP_025608570.1 or WP_036776249.1

12. Novobiocin transport via diffusion (extracellular to periplasm)
   Novobiocin [extracellular space] ⇌ Novobiocin [periplasm]
   Genes: none (spontaneous)

13. Novobiocin transport via TolC system
   H+ [periplasm] + Novobiocin [periplasm] → H+ [cytosol] + Novobiocin [extracellular space]
   Genes: (WP_025604692.1 and WP_025604694.1 and WP_025604696.1) or (WP_025604694.1 and WP_025604696.1 and WP_036775281.1)

14. Rifampin transport via diffusion (extracellular to periplasm)
   Rifampin [extracellular space] ⇌ Rifampin [periplasm]
   Genes: none (spontaneous)

15. Rifampin transport via TolC system
   H+ [periplasm] + Rifampin [periplasm] → H+ [cytosol] + Rifampin [extracellular space]
   Genes: (WP_025604692.1 and WP_025604694.1 and WP_025604696.1) or (WP_025604694.1 and WP_025604696.1 and WP_036775281.1)

Genes: WP_025608628.1, WP_025608570.1, WP_036776249.1, WP_025605313.1, WP_025604692.1, WP_025604694.1, WP_025604696.1, WP_036775281.1